MapMan bin: Cell wall organisation > lignin
Species: Tarenaya hassleriana
Database: MapMan bin assignment (PLAZA 5.0)
Identifier: 21.6
Parent bin: Cell wall organisation
Child terms with annotated genes: Cell wall organisation > lignin > monolignol biosynthesis (34); Cell wall organisation > lignin > monolignol conjugation and polymerization (14); Cell wall organisation > lignin > monolignol glycosylation and deglycosylation (3)

Cell wall organisation > lignin > monolignol biosynthesis (34):
THA.LOC104825058 THA.LOC104806881 THA.LOC104804741 THA.LOC104804487 THA.LOC104807482 THA.LOC104821317 THA.LOC104803019 THA.LOC104801705 THA.LOC104803939 THA.LOC104818170 THA.LOC104804254 THA.LOC104803227 THA.LOC104812549 THA.LOC104821540 THA.LOC104803494 THA.LOC104811735 THA.LOC104810496 THA.LOC104819977 THA.LOC104826414 THA.LOC104807239 THA.LOC104804389 THA.LOC104812427 THA.LOC104813587 THA.LOC104798790 THA.LOC104800256
THA.LOC104811887 THA.LOC104804378 THA.LOC104799789 THA.LOC104819950 THA.LOC104807886 THA.LOC104819570 THA.LOC104804535 THA.LOC104799943 THA.LOC104799941

Cell wall organisation > lignin > monolignol conjugation and polymerization (14):
- THA.LOC104816217
- THA.LOC104826315
- THA.LOC104819767
- THA.LOC104807472
- THA.LOC104800682
- THA.LOC104814854
- THA.LOC104814851
- THA.LOC104822830
- THA.LOC104810729
- THA.LOC104823387
- THA.LOC104821306
- THA.LOC104806523
- THA.LOC104810824
- THA.LOC104816561

Cell wall organisation > lignin > monolignol glycosylation and deglycosylation (3):
THA.LOC104809512, THA.LOC104809847, THA.LOC104826884
